A KEGG organism pathway
Organism: Canis lupus familiaris (dog) (Eukaryotes > Animals > Mammals > Carnivora)
Derived from the reference map by orthology, which does not show that the pathway is active here.

Genes:
- NEU1 (481717): sialidase-1 isoform X2 [K01186; EC 3.2.1.18]
- NEU3 (485195): sialidase-3 isoform X1 [K12357; EC 3.2.1.18]
- NEU4 (609668): sialidase-4 isoform X1 [K12357; EC 3.2.1.18]
- NEU2 (486166): sialidase-2 [K12357; EC 3.2.1.18]
- GLB1 (403873): beta-galactosidase precursor [K12309; EC 3.2.1.23]
- HEXB (478100): beta-hexosaminidase subunit beta [K12373; EC 3.2.1.52]
- HEXA (487633): beta-hexosaminidase subunit alpha isoform X2 [K12373; EC 3.2.1.52]
- HEXD (491680): hexosaminidase D isoform X4 [K14459; EC 3.2.1.52]
- MAN2C1 (611620): alpha-mannosidase 2C1 isoform X1 [K01191; EC 3.2.1.24]
- MAN2B1 (484932): lysosomal alpha-mannosidase isoform X1 [K12311; EC 3.2.1.24]
- MAN2B2 (488779): LOW QUALITY PROTEIN: epididymis-specific alpha-mannosidase isoform X15 [K12312; EC 3.2.1.24]
- MANBA (487883): beta-mannosidase isoform X1 [K01192; EC 3.2.1.25]
- ENGASE (483347): cytosolic endo-beta-N-acetylglucosaminidase [K01227; EC 3.2.1.96]
- FUCA1 (403929): tissue alpha-L-fucosidase precursor [K01206; EC 3.2.1.51]
- FUCA2 (484016): plasma alpha-L-fucosidase [K01206; EC 3.2.1.51]
- AGA (475638): N(4)-(beta-N-acetylglucosaminyl)-L-asparaginase isoform X1 [K01444; EC 3.5.1.26]
- GBA1 (612206): lysosomal acid glucosylceramidase [K01201; EC 3.2.1.45]
- GBA2 (474760): non-lysosomal glucosylceramidase [K17108; EC 3.2.1.45]

Name of this pathway: Other glycan degradation - Canis lupus familiaris (dog)
KEGG pathway cfa00511
Class: Metabolism > Glycan biosynthesis and metabolism

Related pathways:
- N-Glycan biosynthesis; Glycosphingolipid biosynthesis - ganglio series
